Pathway: Vibrio cholerae infection - Globicephala melas (long-finned pilot whale)
KEGG pathway gmf05110
Organism: Globicephala melas (long-finned pilot whale) (Eukaryotes > Animals > Mammals > Artiodactyla)
Derived from the reference map by orthology, which does not show that the pathway is active here.
Class: Human Diseases > Infectious disease: bacterial

Cholera toxin (CTX) is one of the main virulence factors of Vibrio cholerae. Once secreted, CTX B-chain (CTXB) binds to ganglioside GM1 on the surface of the host's cells. After binding takes place, the entire CTX complex is carried from plasma membrane (PM) to endoplasmic reticulum (ER). In the ER, the A-chain (CTXA) is recognized by protein disulfide isomerase (PDI), unfolded, and delivered to the membrane where the membrane-associated ER-oxidase, Ero1, oxidizes PDI to release the CTXA into the protein-conducting channel, Sec61. CTXA is then retro-translocated to the cytosol and induces water and electrolyte secretion by increasing cAMP levels via adenylate cyclase (AC) to exert toxicity. Other than CTX, Vibrio cholerae generates several toxins that are perilous to eukaryotic cells. Zonula occludens toxin (ZOT) causes tight junction disruption through protein kinase C-dependent actin polymerization. RTX toxin (RtxA) causes actin depolymerization by covalently cross-linking actin monomers into dimers, trimers, and higher multimers. Vibrio cholerae cytolysin (VCC) is an important pore-forming toxin. The assembly of VCC anion channels in cells cause vacuolization and lysis.

[Interactions and regulation (reference wiring, genes placed by orthology)]
* ATP6V1A group (ATP6V1A, ATP6V1B2, ATP6V1B1, ATP6V1C2, ATP6V1C1, ATP6V1D, ATP6V1E1, ATP6V1E2, ATP6V1F, ATP6V1G3, ATP6V1G2, ATP6V1G1, ATP6V0E1, ATP6V0E2, TCIRG1, ATP6V0A1, ATP6V0A4, ATP6V0A2, ATP6V0D2, ATP6V0D1, ATP6V1H, ATP6AP1, ATP6V0C, ATP6V0B) activates H+ by phosphorylation.
* ERO1A activates PDIA4.
* GNAS/138842343 [GNAS] activates ADCY3/ADCY9.
* KCNQ1 activates Potassium cation by phosphorylation.
* KCNQ1 activates PRKACB/PRKACA, SLC12A2 and ADCY3/ADCY9 by phosphorylation via 3',5'-Cyclic AMP.
* PRKACB/PRKACA activates ADCY3/ADCY9 by phosphorylation via 3',5'-Cyclic AMP.
* PRKACB/PRKACA activates CFTR by phosphorylation.
* CFTR activates Cl- by phosphorylation.
* SLC12A2 activates Potassium cation, Sodium cation and Cl- by phosphorylation.
* SLC12A2 activates PRKACB/PRKACA and ADCY3/ADCY9 by phosphorylation via 3',5'-Cyclic AMP.
* PRKCA activates PLCG1/PLCG2 by phosphorylation via Diacylglycerol.
* PRKCA activates ACTG1/ACTB/115856409 [ACTB_G1] by phosphorylation.

[Genes]
* PLCG1 (115845534): (RefSeq) 1-phosphatidylinositol 4,5-bisphosphate phosphodiesterase gamma-1 isoform X1 [K01116; EC 3.1.4.11]
* ATP6V1H (115855024): V-type H+-transporting ATPase subunit H [K02144]
* ATP6V1A (115842151): V-type H+-transporting ATPase subunit A [K02145; EC 7.1.2.2]
* ATP6V0D2 (115843331): V-type H+-transporting ATPase subunit d [K02146]
* ATP6V0D1 (115856939): V-type H+-transporting ATPase subunit d [K02146]
* ATP6V1B2 (115840091): V-type H+-transporting ATPase subunit B [K02147]
* ATP6V1B1 (115864208): V-type H+-transporting ATPase subunit B [K02147]
* ATP6V1C2 (115846117): V-type H+-transporting ATPase subunit C [K02148]
* ATP6V1C1 (115856631): V-type H+-transporting ATPase subunit C [K02148]
* ATP6V1D (115852420): V-type H+-transporting ATPase subunit D [K02149]
* ATP6V1E1 (115841118): V-type H+-transporting ATPase subunit E [K02150]
* ATP6V1E2 (138842275): V-type H+-transporting ATPase subunit E [K02150]
* ATP6V1F (115851652): V-type H+-transporting ATPase subunit F [K02151]
* ATP6V1G3 (115845983): V-type H+-transporting ATPase subunit G [K02152]
* ATP6V1G2 (115849413): V-type H+-transporting ATPase subunit G [K02152]
* ATP6V1G1 (115854549): V-type H+-transporting ATPase subunit G [K02152]
* ATP6V0E1 (115838754): V-type H+-transporting ATPase subunit e [K02153]
* ATP6V0E2 (115851836): V-type H+-transporting ATPase subunit e [K02153]
* TCIRG1 (115840436): V-type H+-transporting ATPase subunit a [K02154]
* ATP6V0A1 (115843577): V-type H+-transporting ATPase subunit a [K02154]
* ATP6V0A4 (115851599): V-type H+-transporting ATPase subunit a [K02154]
* ATP6V0A2 (115855190): V-type H+-transporting ATPase subunit a [K02154]
* ATP6V0C (115848142): V-type H+-transporting ATPase 16kDa proteolipid subunit [K02155]
* PRKCA (115842743): (RefSeq) protein kinase C alpha type [K02677; EC 2.7.11.13]
* ATP6V0B (115858476): V-type H+-transporting ATPase 21kDa proteolipid subunit [K03661]
* ATP6AP1 (115849949): V-type H+-transporting ATPase S1 subunit [K03662]
* PRKACB (115858306): protein kinase A [K04345; EC 2.7.11.11]
* PRKACA (115865255): protein kinase A [K04345; EC 2.7.11.11]
* GNAS (115844532): guanine nucleotide-binding protein G(s) subunit alpha [K04632]
* 138842343: guanine nucleotide-binding protein G(s) subunit alpha [K04632]
* KCNQ1 (115840390): potassium voltage-gated channel KQT-like subfamily member 1 [K04926]
* CFTR (115853876): cystic fibrosis transmembrane conductance regulator [K05031; EC 5.6.1.6]
* ACTG1 (115845336): actin beta/gamma 1 [K05692]
* ACTB (115847114): actin beta/gamma 1 [K05692]
* 115856409: actin beta/gamma 1 [K05692]
* PLCG2 (115856762): (RefSeq) 1-phosphatidylinositol 4,5-bisphosphate phosphodiesterase gamma-2 [K05859; EC 3.1.4.11]
* TJP2 (115863836): tight junction protein 2 [K06098]
* SEC61G (115860978): (RefSeq) protein transport protein Sec61 subunit gamma [K07342]
* ARF1 (115846224): (RefSeq) ADP-ribosylation factor 1 [K07937]
* 115849110: ADP-ribosylation factor 2 isoform X9 [K07937]
* ADCY3 (115854254): adenylate cyclase 3 [K08043; EC 4.6.1.1]
* ADCY9 (115848149): adenylate cyclase 9 [K08049; EC 4.6.1.1]
* SEC61B (115838690): (RefSeq) protein transport protein Sec61 subunit beta [K09481]
* PDIA4 (115851819): (RefSeq) protein disulfide-isomerase A4 [K09582; EC 5.3.4.1]
* 115846837: ER lumen protein-retaining receptor 2 [K10949]
* KDELR3 (115852800): (RefSeq) ER lumen protein-retaining receptor 3 [K10949]
* KDELR1 (115862222): (RefSeq) ER lumen protein-retaining receptor 1 [K10949]
* ERO1A (115852295): ERO1-like protein alpha [K10950; EC 1.8.4.-]
* SLC12A2 (115860180): solute carrier family 12 (sodium/potassium/chloride transporter), member 2 [K10951]
* SEC61A2 (115842238): (RefSeq) protein transport protein Sec61 subunit alpha isoform X1 [K10956]
* SEC61A1 (115848490): (RefSeq) protein transport protein Sec61 subunit alpha [K10956]
